Pathway: Valine, leucine and isoleucine degradation - Archangium gephyra
KEGG pathway age00280
Organism: Archangium gephyra (Prokaryotes > Bacteria > Myxococcota > Archangium)
The steps and any description are KEGG's general ones. This genome's genes are matched to them by orthology.
Class: Metabolism > Amino acid metabolism

[Leucine degradation, leucine => acetoacetate + acetyl-CoA (module M00036, partly present)]
1. L-Leucine <=> 4-Methyl-2-oxopentanoate. L-Leucine + 2-Oxoglutarate <=> 4-Methyl-2-oxopentanoate + L-Glutamate (R01090, EC 2.6.1.42). Catalysed by branched-chain amino acid aminotransferase: AA314_00299.
2. 4-Methyl-2-oxopentanoate + Enzyme N6-(lipoyl)lysine => [Dihydrolipoyllysine-residue (2-methylpropanoyl)transferase] S-(3-methylbutanoyl)dihydrolipoyllysine. 4-Methyl-2-oxopentanoate + Thiamin diphosphate <=> 3-Methyl-1-hydroxybutyl-ThPP + CO2 (R07601, EC 1.2.4.4). Catalysed by 2-oxoisovalerate dehydrogenase E1 component subunit alpha: AA314_04379; 2-oxoisovalerate dehydrogenase E1 component subunit beta: AA314_04378. Then: 3-Methyl-1-hydroxybutyl-ThPP + Enzyme N6-(lipoyl)lysine <=> [Dihydrolipoyllysine-residue (2-methylpropanoyl)transferase] S-(3-methylbutanoyl)dihydrolipoyllysine + Thiamin diphosphate (R07602, EC 1.2.4.4). Catalysed by 2-oxoisovalerate dehydrogenase E1 component subunit alpha: AA314_04379; 2-oxoisovalerate dehydrogenase E1 component subunit beta: AA314_04378.
3. [Dihydrolipoyllysine-residue (2-methylpropanoyl)transferase] S-(3-methylbutanoyl)dihydrolipoyllysine => 3-Methylbutanoyl-CoA + Enzyme N6-(dihydrolipoyl)lysine. Reaction R04097. No gene is listed for this step.
4. Enzyme N6-(dihydrolipoyl)lysine => Enzyme N6-(lipoyl)lysine. Enzyme N6-(dihydrolipoyl)lysine + NAD+ <=> Enzyme N6-(lipoyl)lysine + NADH + H+ (R07618, EC 1.8.1.4). Catalysed by dihydrolipoyl dehydrogenase: AA314_06206.
5. From the product of step 3: 3-Methylbutanoyl-CoA => 3-Methylcrotonyl-CoA. 3-Methylbutanoyl-CoA + FAD <=> 3-Methylcrotonyl-CoA + FADH2 (R04095, EC 1.3.8.7). Catalysed by acyl-CoA dehydrogenase: AA314_05836, AA314_06575, AA314_08569, AA314_10080.
6. 3-Methylcrotonyl-CoA => 3-Methylglutaconyl-CoA. Reaction R04138. No gene is listed for this step.
7. 3-Methylglutaconyl-CoA <=> (S)-3-Hydroxy-3-methylglutaryl-CoA. Reaction R02085. No gene is listed for this step.
8. (S)-3-Hydroxy-3-methylglutaryl-CoA => Acetoacetate. (S)-3-Hydroxy-3-methylglutaryl-CoA <=> Acetyl-CoA + Acetoacetate (R01360, EC 4.1.3.4). Catalysed by hydroxymethylglutaryl-CoA lyase: AA314_05367.

[Further reactions]
  Propanoyl-CoA => (S)-Methylmalonyl-CoA. ATP + Propanoyl-CoA + HCO3- <=> ADP + Orthophosphate + (S)-Methylmalonyl-CoA (R01859, EC 6.4.1.3). Catalysed by propionyl-CoA carboxylase beta subunit: AA314_02326.
  (R)-Methylmalonyl-CoA <=> Succinyl-CoA (R00833, EC 5.4.99.2). Catalysed by methylmalonyl-CoA mutase: AA314_02320, AA314_02321.
  3-Methyl-2-oxobutanoic acid + Thiamin diphosphate => 2-Methyl-1-hydroxypropyl-ThPP. 3-Methyl-2-oxobutanoic acid + Thiamin diphosphate <=> 2-Methyl-1-hydroxypropyl-ThPP + CO2 (R07599, EC 1.2.4.4). Catalysed by 2-oxoisovalerate dehydrogenase E1 component subunit alpha: AA314_04379; 2-oxoisovalerate dehydrogenase E1 component subunit beta: AA314_04378.
  2-Methyl-1-hydroxypropyl-ThPP + Enzyme N6-(lipoyl)lysine <=> [Dihydrolipoyllysine-residue (2-methylpropanoyl)transferase] S-(2-methylpropanoyl)dihydrolipoyllysine + Thiamin diphosphate (R07600, EC 1.2.4.4). Catalysed by 2-oxoisovalerate dehydrogenase E1 component subunit alpha: AA314_04379; 2-oxoisovalerate dehydrogenase E1 component subunit beta: AA314_04378.
  (S)-3-Methyl-2-oxopentanoic acid + Thiamin diphosphate => 2-Methyl-1-hydroxybutyl-ThPP. (S)-3-Methyl-2-oxopentanoic acid + Thiamin diphosphate <=> 2-Methyl-1-hydroxybutyl-ThPP + CO2 (R07603, EC 1.2.4.4). Catalysed by 2-oxoisovalerate dehydrogenase E1 component subunit alpha: AA314_04379; 2-oxoisovalerate dehydrogenase E1 component subunit beta: AA314_04378.
  Enzyme N6-(lipoyl)lysine + 2-Methyl-1-hydroxybutyl-ThPP => [Dihydrolipoyllysine-residue (2-methylpropanoyl)transferase] S-(2-methylbutanoyl)dihydrolipoyllysine + Thiamin diphosphate. 2-Methyl-1-hydroxybutyl-ThPP + Enzyme N6-(lipoyl)lysine <=> [Dihydrolipoyllysine-residue (2-methylpropanoyl)transferase] S-(2-methylbutanoyl)dihydrolipoyllysine + Thiamin diphosphate (R07604, EC 1.2.4.4). Catalysed by 2-oxoisovalerate dehydrogenase E1 component subunit alpha: AA314_04379; 2-oxoisovalerate dehydrogenase E1 component subunit beta: AA314_04378.
  (S)-2-Methylbutanoyl-CoA => 2-Methylbut-2-enoyl-CoA. (S)-2-Methylbutanoyl-CoA + Acceptor <=> 2-Methylbut-2-enoyl-CoA + Reduced acceptor (R03172, EC 1.3.8.1, 1.3.8.7). Catalysed by butyryl-CoA dehydrogenase: AA314_05496; acyl-CoA dehydrogenase: AA314_05836, AA314_06575, AA314_08569, AA314_10080.
  2-Methylbut-2-enoyl-CoA => (2S,3S)-3-Hydroxy-2-methylbutanoyl-CoA. (2S,3S)-3-Hydroxy-2-methylbutanoyl-CoA <=> 2-Methylbut-2-enoyl-CoA + H2O (R04204, EC 4.2.1.17). Catalysed by 3-hydroxyacyl-CoA dehydrogenase / enoyl-CoA hydratase / 3-hydroxybutyryl-CoA epimerase: AA314_03500.
  (2S,3S)-3-Hydroxy-2-methylbutanoyl-CoA <=> 2-Methylacetoacetyl-CoA. (2S,3S)-3-Hydroxy-2-methylbutanoyl-CoA + NAD+ <=> 2-Methylacetoacetyl-CoA + NADH + H+ (R04203, EC 1.1.1.35). Catalysed by 3-hydroxyacyl-CoA dehydrogenase / enoyl-CoA hydratase / 3-hydroxybutyryl-CoA epimerase: AA314_03500.
  2-Methylacetoacetyl-CoA => Propanoyl-CoA + Acetyl-CoA. Propanoyl-CoA + Acetyl-CoA <=> CoA + 2-Methylacetoacetyl-CoA (R00927, EC 2.3.1.16). Catalysed by acetyl-CoA acyltransferase: AA314_03499, AA314_03675.
  Acetyl-CoA <=> Acetoacetyl-CoA. 2 Acetyl-CoA <=> CoA + Acetoacetyl-CoA (R00238, EC 2.3.1.16, 2.3.1.9). Catalysed by acetyl-CoA C-acetyltransferase: AA314_04552, AA314_05492; acetyl-CoA acyltransferase: AA314_03499, AA314_03675.
  Acetyl-CoA + Acetoacetyl-CoA => (S)-3-Hydroxy-3-methylglutaryl-CoA. (S)-3-Hydroxy-3-methylglutaryl-CoA + CoA <=> Acetyl-CoA + H2O + Acetoacetyl-CoA (R01978, EC 2.3.3.10). Catalysed by hydroxymethylglutaryl-CoA synthase: AA314_01892, AA314_03270.
  2-Methylpropanoyl-CoA => 2-Methylprop-2-enoyl-CoA. 2-Methylpropanoyl-CoA + Acceptor <=> 2-Methylprop-2-enoyl-CoA + Reduced acceptor (R02661, EC 1.3.8.1, 1.3.8.7). Catalysed by butyryl-CoA dehydrogenase: AA314_05496; acyl-CoA dehydrogenase: AA314_05836, AA314_06575, AA314_08569, AA314_10080.
  2-Methylprop-2-enoyl-CoA => (S)-3-Hydroxyisobutyryl-CoA. 2-Methylprop-2-enoyl-CoA + H2O <=> (S)-3-Hydroxyisobutyryl-CoA (R04224, EC 4.2.1.17). Catalysed by 3-hydroxyacyl-CoA dehydrogenase / enoyl-CoA hydratase / 3-hydroxybutyryl-CoA epimerase: AA314_03500.
  (S)-Methylmalonate semialdehyde => Methylmalonate. (S)-Methylmalonate semialdehyde + NAD+ + H2O <=> Methylmalonate + NADH + H+ (R03869, EC 1.2.1.3). Catalysed by aldehyde dehydrogenase (NAD+): AA314_01577, AA314_08033.
  3-Methylcrotonyl-CoA <=> 3-Hydroxyisovaleryl-CoA. 3-Hydroxyisovaleryl-CoA <=> 3-Methylcrotonyl-CoA + H2O (R04137, EC 4.2.1.17). Catalysed by 3-hydroxyacyl-CoA dehydrogenase / enoyl-CoA hydratase / 3-hydroxybutyryl-CoA epimerase: AA314_03500.
  Acetoacetate <=> Acetoacetyl-CoA. Succinyl-CoA + Acetoacetate <=> Succinate + Acetoacetyl-CoA (R00410, EC 2.8.3.5). Catalysed by 3-oxoacid CoA-transferase: AA314_04483; 3-oxoacid CoA-transferase subunit A: AA314_05491; 3-oxoacid CoA-transferase subunit B: AA314_05490.
  L-Valine <=> 3-Methyl-2-oxobutanoic acid. L-Valine + 2-Oxoglutarate <=> 3-Methyl-2-oxobutanoic acid + L-Glutamate (R01214, EC 2.6.1.42). Catalysed by branched-chain amino acid aminotransferase: AA314_00299.
  2-Methyl-3-oxopropanoate => Propanoyl-CoA. 2-Methyl-3-oxopropanoate + CoA + NAD+ <=> Propanoyl-CoA + CO2 + NADH + H+ (R00922, EC 1.2.1.27). Catalysed by malonate-semialdehyde dehydrogenase (acetylating) / methylmalonate-semialdehyde dehydrogenase: AA314_01297.
  L-Isoleucine <=> (S)-3-Methyl-2-oxopentanoic acid. L-Isoleucine + 2-Oxoglutarate <=> (S)-3-Methyl-2-oxopentanoic acid + L-Glutamate (R02199, EC 2.6.1.42). Catalysed by branched-chain amino acid aminotransferase: AA314_00299.
